Pathway: Protein export - Jeongeupia wiesaeckerbachi
KEGG pathway jwk03060
Organism: Jeongeupia wiesaeckerbachi (Prokaryotes > Bacteria > Betaproteobacteria > Jeongeupia)
Genes are placed on KEGG's reference pathway by orthology. The organism may not use every step.
Only part of this genome's gene assignments is listed here.
Class: Genetic Information Processing > Folding, sorting and degradation

The protein export is the active transport of proteins from the cytoplasm to the exterior of the cell, or to the periplasmic compartment in Gram-negative bacteria. The sec dependent pathway is the general protein export system that transports newly synthesized proteins into or across the cell membrane. The translocation channel is formed from a conserved trimeric membrane protein complex, called the Sec61/SecY complex. The twin-arginine translocation (Tat) pathway is another protein transport system that transports folded proteins in bacteria, archaea, and chloroplasts. Many Tat systems comprise three functionally different membrane proteins, TatA, TatB, and TatC, but TatA and TatE seem to have overlapping functions, with TatA having by far the more important role.

Genes
ffs (R0382_003213): signal recognition particle 4.5S RNA [K01983]
secA (R0382_001297): preprotein translocase subunit SecA [K03070; EC 7.4.2.8]
secB (R0382_001773): preprotein translocase subunit SecB [K03071]
secE (R0382_000477): preprotein translocase subunit SecE [K03073]
secF (R0382_003552): preprotein translocase subunit SecF [K03074]
secG (R0382_000167): preprotein translocase subunit SecG [K03075]
secY (R0382_000444): preprotein translocase subunit SecY [K03076]
lepB (R0382_002658): signal peptidase I [K03100; EC 3.4.21.89]
lspA (R0382_002955): signal peptidase II [K03101; EC 3.4.23.36]
ffh (R0382_000425): signal recognition particle subunit SRP54 [K03106; EC 3.6.5.4]
ftsY (R0382_001040): fused signal recognition particle receptor [K03110]
tatA (R0382_000785): sec-independent protein translocase protein TatA [K03116]
tatA (R0382_003415): sec-independent protein translocase protein TatA [K03116]
tatB (R0382_000784): sec-independent protein translocase protein TatB [K03117]
tatC (R0382_000783): sec-independent protein translocase protein TatC [K03118]
yajC (R0382_003554): preprotein translocase subunit YajC [K03210]
yidC (R0382_001160): YidC/Oxa1 family membrane protein insertase [K03217]
